One subsystem of AGORA2 Escherichia coli IMT2125, a genome-scale metabolic model of Escherichia coli IMT2125, version 2.01: 18 reactions and 8 genes.

1. Hydrolysis of L-alanyl-L-aspartate, EC 3.4.11.23
   L-alanyl-L-aspartate + H2O <-> L-alanine + L-aspartate  (cytosol)
   Genes: BN17_RS20485 or BN17_RS00795 or (BN17_RS22660 or BN17_RS22655) or BN17_RS20185 or BN17_RS17470 or BN17_RS09540 or (BN17_RS00380 or BN17_RS17470)

2. Hydrolysis of L-alanyl-L-glutamine, EC 3.4.11.23
   L-alanyl-L-glutamine + H2O <-> L-alanine + L-glutamine  (cytosol)
   Genes: BN17_RS20485 or BN17_RS00795 or (BN17_RS22655 or BN17_RS22660) or BN17_RS20185 or BN17_RS17470 or BN17_RS09540 or (BN17_RS17470 or BN17_RS00380)

3. Hydrolysis of L-alanyl-L-glutamate, EC 3.4.11.23
   L-alanyl-L-glutamate + H2O <-> L-alanine + L-glutamate  (cytosol)
   Genes: BN17_RS20485 or BN17_RS00795 or (BN17_RS22655 or BN17_RS22660) or BN17_RS20185 or BN17_RS17470 or BN17_RS09540 or (BN17_RS00380 or BN17_RS17470)

4. Hydrolysis of L-alanylglycine, EC 3.4.11.23
   L-alanylglycine + H2O <-> L-alanine + Glycine  (cytosol)
   Genes: BN17_RS20485 or BN17_RS00795 or (BN17_RS22660 or BN17_RS22655) or BN17_RS20185 or BN17_RS17470 or BN17_RS09540 or (BN17_RS17470 or BN17_RS00380)

5. Hydrolysis of L-alanyl-L-histidine, EC 3.4.11.23
   L-alanyl-L-histidine + H2O <-> L-alanine + L-histidine  (cytosol)
   Genes: BN17_RS20485 or BN17_RS00795 or (BN17_RS22660 or BN17_RS22655) or BN17_RS20185 or BN17_RS17470 or BN17_RS09540 or (BN17_RS00380 or BN17_RS17470)

6. Hydrolysis of L-alanyl-L-leucine, EC 3.4.11.23
   L-alanyl-L-leucine + H2O <-> L-alanine + L-leucine  (cytosol)
   Genes: BN17_RS20485 or BN17_RS00795 or (BN17_RS22655 or BN17_RS22660) or BN17_RS20185 or BN17_RS17470 or BN17_RS09540 or (BN17_RS17470 or BN17_RS00380)

7. Hydrolysis of L-alanyl-L-threonine, EC 3.4.11.23
   L-alanyl-L-threonine + H2O <-> L-alanine + L-threonine  (cytosol)
   Genes: BN17_RS20485 or BN17_RS00795 or (BN17_RS22655 or BN17_RS22660) or BN17_RS20185 or BN17_RS17470 or BN17_RS09540 or (BN17_RS17470 or BN17_RS00380)

8. Hydrolysis of L-methionyl-L-alanine, EC 3.4.11.23
   H2O + L-methionyl-L-alanine <-> L-alanine + L-methionine  (cytosol)
   Genes: BN17_RS20485 or BN17_RS00795 or (BN17_RS22655 or BN17_RS22660) or BN17_RS20185 or BN17_RS17470 or BN17_RS09540 or (BN17_RS17470 or BN17_RS00380)

9. Hydrolysis of Glycyl-L-methionine, EC 3.4.11.23
   Glycyl-L-methionine + H2O <-> Glycine + L-methionine  (cytosol)
   Genes: BN17_RS20485 or BN17_RS00795 or (BN17_RS22660 or BN17_RS22655) or BN17_RS20185 or BN17_RS17470 or BN17_RS09540 or (BN17_RS17470 or BN17_RS00380)

10. Hydrolysis of Glycyl-L-asparagine, EC 3.4.11.23
   Glycyl-L-asparagine + H2O <-> L-asparagine + Glycine  (cytosol)
   Genes: BN17_RS20485 or BN17_RS00795 or (BN17_RS22660 or BN17_RS22655) or BN17_RS20185 or BN17_RS17470 or BN17_RS09540 or (BN17_RS17470 or BN17_RS00380)

11. Hydrolysis of Glycyl-L-aspartate, EC 3.4.11.23
   Glycyl-L-aspartate + H2O <-> L-aspartate + Glycine  (cytosol)
   Genes: BN17_RS20485 or BN17_RS00795 or (BN17_RS22660 or BN17_RS22655) or BN17_RS20185 or BN17_RS17470 or BN17_RS09540 or (BN17_RS17470 or BN17_RS00380)

12. Hydrolysis of Glycyl-L-glutamine, EC 3.4.11.23
   Glycyl-L-glutamine + H2O <-> L-glutamine + Glycine  (cytosol)
   Genes: BN17_RS20485 or BN17_RS00795 or (BN17_RS22655 or BN17_RS22660) or BN17_RS20185 or BN17_RS17470 or BN17_RS09540 or (BN17_RS17470 or BN17_RS00380)

13. Hydrolysis of Glycyl-L-glutamate, EC 3.4.11.23
   Glycyl-L-glutamate + H2O <-> L-glutamate + Glycine  (cytosol)
   Genes: BN17_RS20485 or BN17_RS00795 or (BN17_RS22655 or BN17_RS22660) or BN17_RS20185 or BN17_RS17470 or BN17_RS09540 or (BN17_RS00380 or BN17_RS17470)

14. Hydrolysis of Glycylleucine, EC 3.4.11.2
   Glycylleucine + H2O <-> Glycine + L-leucine  (cytosol)
   Genes: BN17_RS20485 or BN17_RS00795 or (BN17_RS22655 or BN17_RS22660) or BN17_RS20185 or BN17_RS17470 or BN17_RS09540 or (BN17_RS17470 or BN17_RS00380)

15. Hydrolysis of Glycylphenylalanine, EC 3.4.11.2
   Glycylphenylalanine + H2O <-> Glycine + L-phenylalanine  (cytosol)
   Genes: BN17_RS20485 or BN17_RS00795 or (BN17_RS22660 or BN17_RS22655) or BN17_RS20185 or BN17_RS17470 or BN17_RS09540 or (BN17_RS17470 or BN17_RS00380)

16. Hydrolysis of Prolylglycine, EC 3.4.13.18
   Glycylproline + H2O <-> Glycine + L-proline  (cytosol)
   Genes: BN17_RS20485 or BN17_RS00795 or (BN17_RS22655 or BN17_RS22660) or BN17_RS20185 or BN17_RS17470 or BN17_RS09540 or (BN17_RS00380 or BN17_RS17470)

17. Hydrolysis of Glycyl-L-tyrosine, EC 3.4.11.23
   Glycyl-L-tyrosine + H2O <-> Glycine + L-tyrosine  (cytosol)
   Genes: BN17_RS20485 or BN17_RS00795 or (BN17_RS22660 or BN17_RS22655) or BN17_RS20185 or BN17_RS17470 or BN17_RS09540 or (BN17_RS17470 or BN17_RS00380)

18. Gly-Cys aminopeptidase
   Gly-Cys + H2O -> L-cysteine + Glycine  (cytosol)
   Genes: BN17_RS20485 or BN17_RS00795 or (BN17_RS22655 or BN17_RS22660) or BN17_RS20185 or BN17_RS17470 or BN17_RS09540 or (BN17_RS17470 or BN17_RS00380)

Genes: BN17_RS20485, BN17_RS00795, BN17_RS22660, BN17_RS22655, BN17_RS20185, BN17_RS17470, BN17_RS09540, BN17_RS00380

Subsystem: Peptide metabolism